Carbohydrate-active enzymes of one genome, by CAZy family (locus or protein name [GenBank protein]).
Glycoside Hydrolases (GH) in 8 proteins; GlycosylTransferases (GT) in 42 proteins

GH15 (3): MUK72_04245 [UOO95922.1]; MUK72_10965 [UOO94483.1]; MUK72_19155 [UOO97271.1]
GH26 (4): MUK72_03235 [UOO95729.1]; MUK72_13555 [UOO94983.1]; MUK72_17575 [UOO97193.1]; MUK72_03230 [UOO95728.1]
GHnc (1): MUK72_13975 [UOO95063.1]
GT2 (21): MUK72_00235 [UOO95168.1]; MUK72_13595 [UOO94991.1]; MUK72_03240 [UOO95730.1]; MUK72_10730 [UOO94440.1]; MUK72_10750 [UOO94444.1]; MUK72_10635 (AglJ) [UOO94421.1]; MUK72_13635 [UOO94996.1]; MUK72_05080 [UOO96082.1]; MUK72_10270 [UOO94351.1]; MUK72_07720 [UOO93861.1]; MUK72_10665 [UOO94427.1]; MUK72_13600 [UOO94992.1]; MUK72_14075 [UOO95082.1]; MUK72_06805 [UOO96406.1]; MUK72_08055 [UOO93926.1]; MUK72_10565 [UOO94407.1]; MUK72_04915 [UOO96052.1]; MUK72_14080 [UOO95083.1]; MUK72_00185 [UOO96553.1]; MUK72_10335 [UOO94364.1]; MUK72_03245 (fragment) [UOO95731.1]
GT4 (16): MUK72_00250 [UOO95171.1]; MUK72_05540 [UOO96173.1]; MUK72_00075 [UOO95140.1]; MUK72_10765 [UOO94447.1]; MUK72_00005 [UOO95127.1]; MUK72_10800 [UOO94454.1]; MUK72_10760 [UOO94446.1]; MUK72_00265 [UOO95174.1]; MUK72_00230 [UOO95167.1]; MUK72_06760 [UOO96397.1]; MUK72_05555 [UOO96176.1]; MUK72_00255 (fragment) [UOO95172.1]; MUK72_13590 [UOO94990.1]; MUK72_10725 [UOO94439.1]; MUK72_13550 [UOO94982.1]; MUK72_10555 (fragment) [UOO94405.1]
GT20 (1): MUK72_05410 [UOO96147.1]
GT66 (1): MUK72_10570 [UOO94408.1]
GT75 (1): MUK72_10240 [UOO94346.1]
GT81 (1): MUK72_07680 [UOO93853.1]
GTnc (1): MUK72_08340 [UOO93979.1]

The entry described above is Halococcus dombrowskii H4.